Organism: Olea europaea
Source: MapMan bin assignment (PLAZA 5.0)

Genes assigned to this bin (1):
- Oeu052593.2

MapMan bin: Coenzyme metabolism > prenylquinone biosynthesis > accessory protein activities > ABC1-type kinase (COQ8)
Identifier: 7.8.5.2
Parent bin: Coenzyme metabolism > prenylquinone biosynthesis > accessory protein activities
